Organism: Helicoverpa armigera. Proteins placed by automatic annotation (unreviewed entries).

Member: 2-methoxy-6-polyprenyl-1,4-benzoquinol methylase (EC 2.1.1.201). Genes: HaOG206121 (B5X24_HaOG206121, A0A2W1BM77)
  a 2-methoxy-6-(all-trans-polyprenyl)benzene-1,4-diol + S-adenosyl-L-methionine = a 5-methoxy-2-methyl-3-(all-trans-polyprenyl)benzene-1,4-diol + S-adenosyl-L-homocysteine + H(+) [RHEA:28286]
Member: 3-demethylubiquinol 3-O-methyltransferase (EC 2.1.1.64); polyprenyldihydroxybenzoate methyltransferase (EC 2.1.1.114). Genes: HaOG210522 (B5X24_HaOG210522, A0A2W1BI06)
  a 3-demethylubiquinol + S-adenosyl-L-methionine = a ubiquinol + S-adenosyl-L-homocysteine + H(+) [RHEA:44380]
  a 3-demethylubiquinone + S-adenosyl-L-methionine = a ubiquinone + S-adenosyl-L-homocysteine [RHEA:81215]
  a 3,4-dihydroxy-5-(all-trans-polyprenyl)benzoate + S-adenosyl-L-methionine = a 4-hydroxy-3-methoxy-5-(all-trans-polyprenyl)benzoate + S-adenosyl-L-homocysteine + H(+) [RHEA:44452]
Member: 4-hydroxybenzoate polyprenyltransferase (EC 2.5.1.39). Genes: HaOG208760 (B5X24_HaOG208760, A0A2W1BJ99)
  an all-trans-polyprenyl diphosphate + 4-hydroxybenzoate = a 4-hydroxy-3-(all-trans-polyprenyl)benzoate + diphosphate [RHEA:44504]
Member: 3-demethoxyubiquinol 3-hydroxylase (EC 1.14.99.60). Genes: HaOG210587 (B5X24_HaOG210587, A0A2W1BBZ4)
  a 5-methoxy-2-methyl-3-(all-trans-polyprenyl)benzene-1,4-diol + AH2 + O2 = a 3-demethylubiquinol + A + H2O [RHEA:50908]
Member: 2-methoxy-6-polyprenylphenol 4-hydroxylase (EC 1.14.15.46); 4-hydroxy-3-polyprenylbenzoate 5-hydroxylase (EC 1.14.15.45). Genes: HaOG206844 (B5X24_HaOG206844, A0A2W1BIY2)
  a 2-methoxy-6-(all-trans-polyprenyl)phenol + 2 reduced [2Fe-2S]-[ferredoxin] + O2 + 2 H(+) = a 2-methoxy-6-(all-trans-polyprenyl)benzene-1,4-diol + 2 oxidized [2Fe-2S]-[ferredoxin] + H2O [RHEA:81183]
  a 4-hydroxy-3-(all-trans-polyprenyl)benzoate + 2 reduced [2Fe-2S]-[ferredoxin] + O2 + 2 H(+) = a 3,4-dihydroxy-5-(all-trans-polyprenyl)benzoate + 2 oxidized [2Fe-2S]-[ferredoxin] + H2O [RHEA:81195]

Pathway: ubiquinone biosynthesis (cofactor biosynthesis) in Helicoverpa armigera.
